A KEGG organism pathway
Organism: Antechinus flavipes (yellow-footed antechinus) (Eukaryotes > Animals > Mammals > other Metatheria)
Genes are placed on KEGG's reference pathway by orthology. The organism may not use every step.

Interactions and regulation (reference wiring, genes placed by orthology)
  Key: -> activation, -| inhibition, => induced expression, =| repressed expression, --- binding, -+- dissociation, ..> indirect effect, -/- lost interaction, ... state change.
  Saccharin sodium anhydrous/Acesulfame potassium (NF)/Cyclamate -> the complex of TAS1R3 + TAS1R2
  the complex of TAS1R3 + TAS1R2 -> GNAT3/GNB3/GNG13
  GNAT3/GNB3/GNG13 -> PLCB3 group (PLCB3, PLCB4, PLCB1, PLCB2); PDE1B
  PLCB3 group -> D-myo-Inositol 1,4,5-trisphosphate
  D-myo-Inositol 1,4,5-trisphosphate -> ITPR3
  Sucrose/D-Fructose/D-Glucose -> the complex of TAS1R3 + TAS1R2
  D-Phenylalanine/D-Alanine/D-Serine -> the complex of TAS1R3 + TAS1R2
  ADCY4/ADCY6/ADCY8 -> 3',5'-Cyclic AMP
  3',5'-Cyclic AMP -> PRKACA group (PRKACA, PRKACB, 127543087 [PKA], 127548938 [PKA])
  TAS1R2 --- TAS1R3
  Calcium cation -> TRPM5
  GMP -> GRM1/GRM4; TAS1R3
  TAS1R3 -> GNAT3/GNB3/GNG13
  IMP -> GRM1/GRM4; TAS1R3
  L-Glutamate -> GRM1/GRM4; TAS1R3
  Acetylcholine -> CHRM3
  ATP -> P2RX2; P2RX3; P2RY1; P2RY4
  4-Aminobutanoate -> GABBR1/GABBR2; GABRA2 group (GABRA2, GABRA4, GABRA3, GABRA6, GABRA1, GABRA5)
  Serotonin -> HTR1E
  Serotonin -> 127563383 [HTR3] (binding/association)

Genes
  ENTPD2 (127549110): adenosinetriphosphatase [K01509; EC 3.6.1.-]
  CHRM3 (127559613): muscarinic acetylcholine receptor M3 [K04131]
  HTR1E (127561974): 5-hydroxytryptamine receptor 1E [K04153]
  P2RY1 (127558397): P2Y purinoceptor 1 [K04270]
  P2RY4 (127542634): P2Y purinoceptor 4 [K04271]
  CACNA1A (127544819): voltage-dependent P/Q-type calcium channel subunit alpha-1A isoform X1 [K04344]
  127543087: cAMP-dependent protein kinase catalytic subunit alpha [K04345; EC 2.7.11.11]
  PRKACA (127544835): cAMP-dependent protein kinase catalytic subunit alpha [K04345; EC 2.7.11.11]
  127548938: cAMP-dependent protein kinase catalytic subunit alpha-like [K04345; EC 2.7.11.11]
  PRKACB (127563015): cAMP-dependent protein kinase catalytic subunit beta isoform X1 [K04345; EC 2.7.11.11]
  GNG13 (127543277): guanine nucleotide-binding protein G(I)/G(S)/G(O) subunit gamma-13 [K04547]
  GRM1 (127562301): metabotropic glutamate receptor 1 isoform X1 [K04603]
  GRM4 (127561152): metabotropic glutamate receptor 4 [K04607]
  GABBR1 (127561011): gamma-aminobutyric acid type B receptor subunit 1 isoform X1 [K04615]
  GABBR2 (127562690): gamma-aminobutyric acid type B receptor subunit 2 [K04615]
  TAS1R2 (127557524): taste receptor type 1 member 2 [K04625]
  TAS1R3 (127557546): taste receptor type 1 member 3 [K04626]
  127563383: 5-hydroxytryptamine receptor 3C-like [K04819]
  SCNN1A (127539278): amiloride-sensitive sodium channel subunit alpha [K04824]
  SCNN1B (127540198): amiloride-sensitive sodium channel subunit beta [K04825]
  SCNN1G (127540207): amiloride-sensitive sodium channel subunit gamma [K04827]
  ASIC2 (127558982): acid-sensing ion channel 2 [K04828]
  SCN2A (127554597): voltage-gated sodium channel type II alpha [K04834]
  127554598: voltage-gated sodium channel type III alpha [K04836]
  127554589: voltage-gated sodium channel type IX alpha [K04841]
  CACNA1C (127564847): voltage-dependent L-type calcium channel subunit alpha-1C [K04850]
  KCNK5 (127561699): potassium channel subfamily K member 5 [K04916]
  HCN4 (127552006): hyperpolarization activated cyclic nucleotide-gated potassium channel 4 [K04957]
  ITPR3 (127561144): inositol 1,4,5-trisphosphate receptor type 3 isoform X1 [K04960]
  TRPM5 (127541726): transient receptor potential cation channel subfamily M member 5 [K04980]
  GABRA2 (127539734): gamma-aminobutyric acid receptor subunit alpha-2 [K05175]
  GABRA4 (127539810): gamma-aminobutyric acid receptor subunit alpha-4 [K05175]
  GABRA3 (127542555): gamma-aminobutyric acid receptor subunit alpha-3 [K05175]
  GABRA6 (127550162): gamma-aminobutyric acid receptor subunit alpha-6 [K05175]
  GABRA1 (127550164): gamma-aminobutyric acid receptor subunit alpha-1 [K05175]
  GABRA5 (127553719): gamma-aminobutyric acid receptor subunit alpha-5 [K05175]
  P2RX2 (127545345): P2X purinoceptor 2 [K05216]
  P2RX3 (127540519): P2X purinoceptor 3 [K05217]
  PLCB3 (127539641): 1-phosphatidylinositol 4,5-bisphosphate phosphodiesterase beta-3 isoform X1 [K05858; EC 3.1.4.11]
  PLCB4 (127548499): 1-phosphatidylinositol 4,5-bisphosphate phosphodiesterase beta-4 isoform X1 [K05858; EC 3.1.4.11]
  PLCB1 (127548500): 1-phosphatidylinositol 4,5-bisphosphate phosphodiesterase beta-1 isoform X1 [K05858; EC 3.1.4.11]
  PLCB2 (127549225): 1-phosphatidylinositol 4,5-bisphosphate phosphodiesterase beta-2 isoform X1 [K05858; EC 3.1.4.11]
  GNB3 (127539236): guanine nucleotide-binding protein G(I)/G(S)/G(T) subunit beta-3 [K07825]
  ADCY4 (127551100): adenylate cyclase 4 [K08044; EC 4.6.1.1]
  ADCY6 (127564773): adenylate cyclase 6 [K08046; EC 4.6.1.1]
  ADCY8 (127544457): adenylate cyclase 8 [K08048; EC 4.6.1.1]
  127537976: taste receptor type 2 member 134-like [K08474]
  127561181: taste receptor type 2 member 7-like [K08474]
  TAS2R60 (127564874): taste receptor type 2 member 60 [K08474]
  PDE1B (127539307): dual specificity calcium/calmodulin-dependent 3',5'-cyclic nucleotide phosphodiesterase 1B isoform X1 [K13755; EC 3.1.4.17]
  GNAT3 (127564275): guanine nucleotide-binding protein G(t) subunit alpha 3 [K19729]

The pathway described above: Taste transduction - Antechinus flavipes (yellow-footed antechinus)
KEGG pathway afz04742
Class: Organismal Systems > Sensory system
